Target: Klhl35
Organism: Rattus norvegicus (translated from human by orthology)
Identifier: D4A6V5

Regulation collected from pathway and interaction resources:
Binding partners, no direction known: Alas1 [InnateDB, IntAct; PMID 25416956, 32814053]